L-kynurenine degradation in Thamnidium elegans

Class: Amino-acid degradation. Proteins placed by automatic annotation (unreviewed entries).

Sub-pathway: L-alanine and anthranilate from L-kynurenine
Step 1 of 1: kynureninase (EC 3.7.1.3). Genes: BNA5 (INT48_000923, A0A8H7SQY0)
  3-hydroxy-L-kynurenine + H2O = 3-hydroxyanthranilate + L-alanine + H(+) [RHEA:25143]
  L-kynurenine + H2O = anthranilate + L-alanine + H(+) [RHEA:16813]
